5-phospho-alpha-D-ribose 1-diphosphate biosynthesis in Chromobacterium paludis

Class: Metabolic intermediate biosynthesis. Proteins placed by automatic annotation (unreviewed entries).

Sub-pathway: 5-phospho-alpha-D-ribose 1-diphosphate from D-ribose 5-phosphate (route I)
Step 1 of 1: ribose-phosphate diphosphokinase (EC 2.7.6.1). Genes: prs (FYK34_19955, A0A5C1DNK7)
  D-ribose 5-phosphate + ATP = 5-phospho-alpha-D-ribose 1-diphosphate + AMP + H(+) [RHEA:15609]

Sub-pathway: 5-phospho-alpha-D-ribose 1-diphosphate from D-ribose 5-phosphate (route II)
Step 3 of 3: ribose 1,5-bisphosphate phosphokinase (EC 2.7.4.23). Genes: phnN (FYK34_04355, A0A5C1DDM7)
  alpha-D-ribose 1,5-bisphosphate + ATP = 5-phospho-alpha-D-ribose 1-diphosphate + ADP [RHEA:20109]

Not placed at a step:
Member: phosphopentomutase (EC 5.4.2.7). Genes: deoB (FYK34_12965, A0A5C1DID7)
  2-deoxy-alpha-D-ribose 1-phosphate = 2-deoxy-D-ribose 5-phosphate [RHEA:27658]
  alpha-D-ribose 1-phosphate = D-ribose 5-phosphate [RHEA:18793]
